MapMan bin: Protein homeostasis > ubiquitin-proteasome system > N-degron pathways > Ac/N-degron pathway
Species: Coffea canephora
Database: MapMan bin assignment (PLAZA 5.0)
Identifier: 19.2.1.1
Parent bin: Protein homeostasis > ubiquitin-proteasome system > N-degron pathways
Child terms with annotated genes: Protein homeostasis > ubiquitin-proteasome system > N-degron pathways > Ac/N-degron pathway > Doa10 E3 ubiquitin ligase complex (3)

Protein homeostasis > ubiquitin-proteasome system > N-degron pathways > Ac/N-degron pathway > Doa10 E3 ubiquitin ligase complex (3):
- Cc02_g19010
- Cc03_g00930
- Cc04_g00660
